Organism: Marchantia polymorpha
Source: MapMan bin assignment (MapMan store resource 538)

Genes assigned to this bin (1):
- mapoly0051s0085

MapMan bin: Cell division > DNA replication > elongation > DNA polymerase alpha complex > primase component POLA3
Identifier: 13.1.3.1.3
Parent bin: Cell division > DNA replication > elongation > DNA polymerase alpha complex
